Prephenate biosynthesis in Enterovibrio nigricans DSM 22720

Class: Metabolic intermediate biosynthesis. Proteins placed by automatic annotation (unreviewed entries).

Sub-pathway: prephenate from chorismate
Step 1 of 1: chorismate mutase (EC 5.4.99.5); prephenate dehydrogenase (EC 1.3.1.12). Genes: SAMN02745132_00467 (A0A1T4TZQ3)
  chorismate = prephenate [RHEA:13897]
  prephenate + NAD(+) = 3-(4-hydroxyphenyl)pyruvate + CO2 + NADH [RHEA:13869]
Step 1 of 1: chorismate mutase (EC 5.4.99.5); prephenate dehydratase (EC 4.2.1.51). Genes: SAMN02745132_00468 (A0A1T4U083)
  chorismate = prephenate [RHEA:13897]
  prephenate + H(+) = 3-phenylpyruvate + CO2 + H2O [RHEA:21648]

Not placed at a step:
Other members. Genes: SAMN02745132_04286 (A0A1T4VU19)
